# Alanine, aspartate and glutamate metabolism - Pseudomonas salmasensis
KEGG pathway psam00250
Organism: Pseudomonas salmasensis (Prokaryotes > Bacteria > other Gammaproteobacteria > Pseudomonas)
Derived from the reference map by orthology, which does not show that the pathway is active here.
Only part of this genome's gene assignments is listed here.
Class: Metabolism > Amino acid metabolism

[GABA (gamma-Aminobutyrate) shunt (module M00027, partly present)]
1) L-Glutamate => 4-Aminobutanoate. Reaction R00261.
2) 4-Aminobutanoate <=> Succinate semialdehyde. 4-Aminobutanoate + 2-Oxoglutarate <=> Succinate semialdehyde + L-Glutamate (R01648, EC 2.6.1.19). Catalysed by 4-aminobutyrate aminotransferase / (S)-3-amino-2-methylpropionate transaminase / 5-aminovalerate transaminase: HU731_021680; 5-aminovalerate/4-aminobutyrate aminotransferase: gabT (HU731_017065).
3) Succinate semialdehyde => Succinate. Succinate semialdehyde + NAD+ + H2O <=> Succinate + NADH + H+ (R00713, EC 1.2.1.16, 1.2.1.24). Catalysed by succinate-semialdehyde dehydrogenase / glutarate-semialdehyde dehydrogenase: gabD (HU731_017060); succinate-semialdehyde dehydrogenase: HU731_006120. Alternatively: Succinate semialdehyde + NADP+ + H2O <=> Succinate + NADPH + H+ (R00714, EC 1.2.1.16, 1.2.1.79). Catalysed by succinate-semialdehyde dehydrogenase / glutarate-semialdehyde dehydrogenase: gabD; succinate-semialdehyde dehydrogenase: HU731_006120.

[Further reactions]
L-Glutamate <=> Ammonia + 2-Oxoglutarate. L-Glutamate + NAD+ + H2O <=> 2-Oxoglutarate + Ammonia + NADH + H+ (R00243, EC 1.4.1.2). Catalysed by glutamate dehydrogenase: HU731_001015.
L-Glutamate <=> Ammonia + 2-Oxoglutarate. L-Glutamate + NADP+ + H2O <=> 2-Oxoglutarate + Ammonia + NADPH + H+ (R00248, EC 1.4.1.13, 1.4.1.4). Catalysed by glutamate dehydrogenase (NADP+): gdhA (HU731_011705); glutamate synthase (NADPH) large chain: gltB (HU731_018125); glutamate synthase (NADPH) small chain: HU731_018130.
L-Glutamine + 2-Oxoglutarate => L-Glutamate. 2 L-Glutamate + NADP+ <=> L-Glutamine + 2-Oxoglutarate + NADPH + H+ (R00114, EC 1.4.1.13). Catalysed by glutamate synthase (NADPH) large chain: gltB; glutamate synthase (NADPH) small chain: HU731_018130.
L-Glutamate => L-Glutamine. ATP + L-Glutamate + Ammonia <=> ADP + Orthophosphate + L-Glutamine (R00253, EC 6.3.1.2). Catalysed by glutamine synthetase: HU731_000045, HU731_014595, HU731_014605, glnA (HU731_017795), HU731_023380, HU731_027330.
L-Glutamine => Ammonia + L-Glutamate. L-Glutamine + H2O <=> L-Glutamate + Ammonia (R00256, EC 3.5.1.2, 3.5.1.38, 6.3.5.5). Catalysed by glutaminase: glsB (HU731_003605); carbamoyl-phosphate synthase large subunit: carB (HU731_011515); carbamoyl-phosphate synthase small subunit: carA (HU731_011520); glutamin-(asparagin-)ase: HU731_005840.
L-Glutamine => Carbamoyl phosphate. 2 ATP + L-Glutamine + HCO3- + H2O <=> 2 ADP + Orthophosphate + L-Glutamate + Carbamoyl phosphate (R00575, EC 6.3.5.5). Catalysed by carbamoyl-phosphate synthase large subunit: carB; carbamoyl-phosphate synthase small subunit: carA.
2-Oxoglutaramate => 2-Oxoglutarate. 2-Oxoglutaramate + H2O <=> 2-Oxoglutarate + Ammonia (R00269, EC 3.5.1.3). Catalysed by omega-amidase: HU731_010500.
L-Glutamine => D-Glucosamine 6-phosphate. L-Glutamine + D-Fructose 6-phosphate <=> L-Glutamate + D-Glucosamine 6-phosphate (R00768, EC 2.6.1.16). Catalysed by glutamine---fructose-6-phosphate transaminase (isomerizing): HU731_010365, glmS (HU731_015980).
L-Glutamine => 5-Phosphoribosylamine. 5-Phosphoribosylamine + Diphosphate + L-Glutamate <=> L-Glutamine + 5-Phospho-alpha-D-ribose 1-diphosphate + H2O (R01072, EC 2.4.2.14). Catalysed by amidophosphoribosyltransferase: purF (HU731_005975).
(S)-1-Pyrroline-5-carboxylate <=> L-Glutamate. (S)-1-Pyrroline-5-carboxylate + NAD+ + 2 H2O <=> L-Glutamate + NADH + H+ (R00707, EC 1.2.1.88). Catalysed by RHH-type transcriptional regulator, proline utilization regulon repressor / proline dehydrogenase / delta 1-pyrroline-5-carboxylate dehydrogenase: putA (HU731_018305).
(S)-1-Pyrroline-5-carboxylate <=> L-Glutamate. (S)-1-Pyrroline-5-carboxylate + NADP+ + 2 H2O <=> L-Glutamate + NADPH + H+ (R00708, EC 1.2.1.88). Catalysed by RHH-type transcriptional regulator, proline utilization regulon repressor / proline dehydrogenase / delta 1-pyrroline-5-carboxylate dehydrogenase: putA.
L-Alanine <=> Pyruvate. L-Alanine + 2-Oxoglutarate <=> Pyruvate + L-Glutamate (R00258, EC 2.6.1.2). Catalysed by alanine-synthesizing transaminase: HU731_024600.
2-Oxosuccinamate => Oxaloacetate. 2-Oxosuccinamate + H2O <=> Oxaloacetate + Ammonia (R00348, EC 3.5.1.3). Catalysed by omega-amidase: HU731_010500.
L-Aspartate <=> Oxaloacetate. L-Aspartate + 2-Oxoglutarate <=> Oxaloacetate + L-Glutamate (R00355, EC 2.6.1.1). Catalysed by aspartate aminotransferase: HU731_007380.
L-Aspartate => Oxaloacetate. L-Aspartate + H2O + Oxygen <=> Oxaloacetate + Ammonia + Hydrogen peroxide (R00357, EC 1.4.3.16). Catalysed by L-aspartate oxidase: nadB (HU731_023160).
L-Asparagine => L-Aspartate. L-Asparagine + H2O <=> L-Aspartate + Ammonia (R00485, EC 3.5.1.1, 3.5.1.38). Catalysed by L-asparaginase: HU731_015695; glutamin-(asparagin-)ase: HU731_005840.
L-Aspartate => Fumarate. L-Aspartate <=> Fumarate + Ammonia (R00490, EC 4.3.1.1). Catalysed by aspartate ammonia-lyase: aspA (HU731_015585).
L-Aspartate <=> L-Asparagine. ATP + L-Aspartate + L-Glutamine + H2O <=> AMP + Diphosphate + L-Asparagine + L-Glutamate (R00578, EC 6.3.5.4). Catalysed by asparagine synthase (glutamine-hydrolysing): HU731_006685.
L-Aspartate => N6-(1,2-Dicarboxyethyl)-AMP. GTP + IMP + L-Aspartate <=> GDP + Orthophosphate + N6-(1,2-Dicarboxyethyl)-AMP (R01135, EC 6.3.4.4). Catalysed by adenylosuccinate synthase: HU731_018640.
N6-(1,2-Dicarboxyethyl)-AMP => Fumarate. N6-(1,2-Dicarboxyethyl)-AMP <=> Fumarate + AMP (R01083, EC 4.3.2.2). Catalysed by adenylosuccinate lyase: purB (HU731_000545), HU731_000550, purB (HU731_004405).
L-Aspartate => N-Carbamoyl-L-aspartate. Carbamoyl phosphate + L-Aspartate <=> Orthophosphate + N-Carbamoyl-L-aspartate (R01397, EC 2.1.3.2). Catalysed by aspartate carbamoyltransferase catalytic subunit: HU731_013920.
L-Aspartate => N-(L-Arginino)succinate. ATP + L-Citrulline + L-Aspartate <=> AMP + Diphosphate + N-(L-Arginino)succinate (R01954, EC 6.3.4.5). Catalysed by argininosuccinate synthase: HU731_021815.
N-(L-Arginino)succinate => Fumarate. N-(L-Arginino)succinate <=> Fumarate + L-Arginine (R01086, EC 4.3.2.1). Catalysed by argininosuccinate lyase: argH (HU731_009045), argH (HU731_014980).
